MapMan bin: Protein modification > targeting peptide maturation > plastid > plastidic signal peptidase (PLSP/TPP)
Species: Trifolium pratense
Database: MapMan bin assignment (PLAZA 5.0)
Identifier: 18.11.3.4
Parent bin: Protein modification > targeting peptide maturation > plastid

Genes assigned to this bin (2):
- TPR.G26065
- TPR.G13480
